Organism: Rhizobacter terrae. Proteins placed by automatic annotation (unreviewed entries).

Sub-pathway: xanthine from guanine
Step 1 of 1: guanine deaminase (EC 3.5.4.3). Genes: guaD (DZC73_10715, A0A3N7HU18)
  guanine + H2O + H(+) = xanthine + NH4(+) [RHEA:14665]

Pathway: guanine degradation (purine metabolism) in Rhizobacter terrae.
